Organism: Chenopodium quinoa
Source: MapMan bin assignment (MapMan store resource 546)

Genes assigned to this bin (6):
aur62002955-ra, aur62005359-ra, aur62007760-ra, aur62010006-ra, aur62012995-ra, aur62014014-ra

MapMan bin: Nutrient uptake > transition metal homeostasis > transport > metal chelator nicotianamine transporter (TCR)
Identifier: 25.4.4.2
Parent bin: Nutrient uptake > transition metal homeostasis > transport
